Organism: Gossypium hirsutum
Source: MapMan bin assignment (PLAZA 5.0)

Peptide chain release factor (3):
Gohir.A08G117100 Gohir.A11G103900 Gohir.D11G108700

Peptide chain release factor (6):
Gohir.A08G206100, Gohir.A08G227200, Gohir.A13G010900, Gohir.D08G222900, Gohir.D08G247600, Gohir.D13G011600

Ribosome recycling factor (4):
Gohir.A01G198200, Gohir.D01G188400, Gohir.D11G128400, Gohir.A11G123200

MapMan bin: Protein biosynthesis > organelle machinery > translation termination
Identifier: 17.7.5
Parent bin: Protein biosynthesis > organelle machinery
Child terms with annotated genes: Protein biosynthesis > organelle machinery > translation termination > peptide chain release factor (PrfA) (3); Protein biosynthesis > organelle machinery > translation termination > peptide chain release factor (PrfB) (6); Protein biosynthesis > organelle machinery > translation termination > ribosome recycling factor (RRF) (4)
